XMP biosynthesis via de novo pathway in Thioalkalivibrio denitrificans

Class: Purine metabolism. Proteins placed by automatic annotation (unreviewed entries).

Sub-pathway: XMP from IMP
Step 1 of 1: IMP dehydrogenase (EC 1.1.1.205). Genes: guaB (B1C78_05320, A0A1V3NM34)
  IMP + NAD(+) + H2O = XMP + NADH + H(+) [RHEA:11708]
